A KEGG organism pathway
Organism: Tenacibaculum dicentrarchi (Prokaryotes > Bacteria > Bacteroidota > Tenacibaculum)
The steps and any description are KEGG's general ones. This genome's genes are matched to them by orthology.

Reactions:
- Chloroacetaldehyde => Chloroacetic acid. Chloroacetaldehyde + NAD+ + H2O <=> Chloroacetic acid + NADH + H+ (R05286, EC 1.2.1.3). Catalysed by aldehyde dehydrogenase (NAD+): AUW17_01310.
- trans-3-Chloroallyl aldehyde => trans-3-Chloroacrylic acid. trans-3-Chloroallyl aldehyde + H2O <=> trans-3-Chloroacrylic acid + 2 H+ (R05237, EC 1.2.1.3). Catalysed by aldehyde dehydrogenase (NAD+): AUW17_01310.
- cis-3-Chloroallyl aldehyde => cis-3-Chloroacrylic acid. cis-3-Chloroallyl aldehyde + H2O <=> cis-3-Chloroacrylic acid + 2 H+ (R05238, EC 1.2.1.3). Catalysed by aldehyde dehydrogenase (NAD+): AUW17_01310.

The pathway described above: Chloroalkane and chloroalkene degradation - Tenacibaculum dicentrarchi
KEGG pathway tdi00625
Class: Metabolism > Xenobiotics biodegradation and metabolism
